Cellular respiration > oxidative phosphorylation > ATP synthase complex > membrane MF0 subcomplex > subunit g
Cyanidioschyzon merolae, MapMan bin assignment (Mercator4 X4, Ensembl Plants 39)

Identifier: 2.4.6.1.5
Parent bin: Cellular respiration > oxidative phosphorylation > ATP synthase complex > membrane MF0 subcomplex

Genes assigned to this bin (1):
- CYME_CMN078C (hypothetical protein)
